2-deoxy-D-ribose 1-phosphate degradation in Mycoplasmopsis bovis PG45

Class: Carbohydrate degradation. Proteins placed by automatic annotation (unreviewed entries).

Sub-pathway: D-glyceraldehyde 3-phosphate and acetaldehyde from 2-deoxy-alpha-D-ribose 1-phosphate
Step 2 of 2: deoxyribose-phosphate aldolase (EC 4.1.2.4). Genes: deoC (MBOVPG45_0300, A0A454APK2)
  2-deoxy-D-ribose 5-phosphate = D-glyceraldehyde 3-phosphate + acetaldehyde [RHEA:12821]
